MapMan bin: Cytoskeleton organisation > nuclear dynamics > nuclear movement > myosin-SUN-WIP adaptor (WIT)
Species: Eucalyptus grandis
Database: MapMan bin assignment (PLAZA 5.0)
Identifier: 20.4.2.2
Parent bin: Cytoskeleton organisation > nuclear dynamics > nuclear movement

Genes assigned to this bin (2):
- LOC104453861 (WPP domain-interacting tail-anchored protein 2)
- LOC104422058 (WPP domain-interacting tail-anchored protein 1)
